Organism: Desulfomicrobium orale DSM 12838. Proteins placed by automatic annotation (unreviewed entries).

Sub-pathway: L-homocysteine from S-adenosyl-L-homocysteine
Step 1 of 1: adenosylhomocysteinase (EC 3.13.2.1). Genes: ahcY (AXF15_12290, A0A0X8JRZ8)
  S-adenosyl-L-homocysteine + H2O = L-homocysteine + adenosine [RHEA:21708]

Pathway: L-homocysteine biosynthesis (amino-acid biosynthesis) in Desulfomicrobium orale DSM 12838.
